Pyruvate oxidation in Sideroxydans lithotrophicus ES-1

Genome GCF_000025705.1 (Betaproteobacteria); 6 of 10 orthologous groups present.

- AceF, Pyruvate/2-oxoglutarate dehydrogenase complex, dihydrolipoamide acyltransferase (E2) component (COG0508; EC 2.3.1.12): SLIT_RS09180 (WP_013029961.1, 397 aa), SLIT_RS12530 (WP_013030630.1, 588 aa), SLIT_RS13720 (WP_013030870.1, 426 aa)
  N(6)-[(R)-dihydrolipoyl]-L-lysyl-[protein] + acetyl-CoA = N(6)-[(R)-S(8)-acetyldihydrolipoyl]-L-lysyl-[protein] + CoA
- PorA, Pyruvate:ferredoxin oxidoreductase or related 2-oxoacid:ferredoxin oxidoreductase, alpha subunit (COG0674; EC 1.2.7.1): SLIT_RS12425 (WP_013030609.1, 1645 aa)
  2 oxidized [2Fe-2S]-[ferredoxin] + pyruvate + CoA = 2 reduced [2Fe-2S]-[ferredoxin] + acetyl-CoA + CO2 + H(+)
- PorB, Pyruvate:ferredoxin oxidoreductase or related 2-oxoacid:ferredoxin oxidoreductase, beta subunit (COG1013; EC 1.2.7.1): SLIT_RS12425 (WP_013030609.1, 1645 aa)
  2 oxidized [2Fe-2S]-[ferredoxin] + pyruvate + CoA = 2 reduced [2Fe-2S]-[ferredoxin] + acetyl-CoA + CO2 + H(+)
- PorG, Pyruvate:ferredoxin oxidoreductase or related 2-oxoacid:ferredoxin oxidoreductase, gamma subunit (COG1014; EC 1.2.7.1): SLIT_RS12425 (WP_013030609.1, 1645 aa)
  2 oxidized [2Fe-2S]-[ferredoxin] + pyruvate + CoA = 2 reduced [2Fe-2S]-[ferredoxin] + acetyl-CoA + CO2 + H(+)
- PorD, Pyruvate:ferredoxin oxidoreductase or related 2-oxoacid:ferredoxin oxidoreductase, delta subunit (COG1144; EC 1.2.7.1): SLIT_RS08390 (WP_013029809.1, 656 aa), SLIT_RS12425 (WP_013030609.1, 1645 aa)
  2 oxidized [2Fe-2S]-[ferredoxin] + pyruvate + CoA = 2 reduced [2Fe-2S]-[ferredoxin] + acetyl-CoA + CO2 + H(+)
- AceE, Pyruvate dehydrogenase complex, dehydrogenase (E1) component (COG2609; EC 1.2.4.1): SLIT_RS13715 (WP_013030869.1, 887 aa)
  N(6)-[(R)-lipoyl]-L-lysyl-[protein] + pyruvate + H(+) = N(6)-[(R)-S(8)-acetyldihydrolipoyl]-L-lysyl-[protein] + CO2
Not found in this genome: AcoB (COG0022), AcoA (COG1071), PflD (COG1882), PDC1 (COG3961)
